# Biofilm formation - Pseudomonas aeruginosa - Pseudomonas vesperimontis
KEGG pathway pvq02025
Organism: Pseudomonas vesperimontis (Prokaryotes > Bacteria > other Gammaproteobacteria > Pseudomonas)
Genes are placed on KEGG's reference pathway by orthology. The organism may not use every step.
Only part of this genome's gene assignments is listed here.
Class: Cellular Processes > Cellular community - prokaryotes

## Genes
  trpE (WOB24_02245): anthranilate synthase component I [K01657; EC 4.1.3.27]
  pilG (WOB24_16295): twitching motility two-component system response regulator PilG [K02657]
  crp (WOB24_02265): CRP/FNR family transcriptional regulator, cyclic AMP receptor protein [K10914]
